Lysine metabolism in Bosea lupini LMG 26383 CCUG 61248 R 45681
Subsystem of EMBL GEMs Bosea lupini LMG 26383 CCUG 61248 R 45681, a genome-scale metabolic model of Bosea lupini LMG 26383 CCUG 61248 R 45681. It holds 16 reactions and 11 genes.
The model file names no subsystems; reactions are grouped by the subsystem or pathway that their identifiers have in BiGG, VMH, KEGG or MetaCyc, so a group may be only a fragment of its pathway.

reaction | equation | compartment | EC | gene rule | PMID
LYSMO: Lysine oxygenase | L-Lysine + O2 -> CO2 + H+ + H2O + 5-Aminopentanamide | cytosol | 1.13.12.2 | - | -
APENTAMAH | H2O + 5-Aminopentanamide -> 5-Aminopentanoate + Ammonia | cytosol | 3.5.1.30 | WP_091830913.1 | -
APTNAT: 5-aminopentanoate:2-oxoglutarate aminotransferase | 2-Oxoglutarate + 5-Aminopentanoate <-> L-Glutamate + 5-Oxopentanoate | cytosol | 2.6.1.48 | - | -
AATA: 2 aminoadipate transaminase | L-Glutamate + 2 Oxoadipate <-> 2-Oxoglutarate + L 2 Aminoadipate | cytosol | 2.6.1.39 | - | -
DLYSOXGAT: D Lysine2 oxoglutarate aminotransferase | 2-Oxoglutarate + D-Lysine <-> D-Glutamate + 6-Amino-2-oxohexanoate | cytosol | - | - | -
AOXHEXCYCL: PPD2CSPp spontaneous cyclization reaction | 6-Amino-2-oxohexanoate <-> H2O + Delta1-Piperideine-2-carboxylate | cytosol | - | - | -
1PPDCRc: L PipecolateNADP 2 oxidoreductase | H+ + NADPH + Delta1-Piperideine-2-carboxylate -> NADP+ + L-Pipecolate | cytosol | 1.5.1.21 | WP_091829251.1 | -
LPCOXc: L Pipecolateoxygen 1 6 oxidoreductase | O2 + L-Pipecolate -> H+ + Hydrogen peroxide + 2,3,4,5-Tetrahydropyridine-2-carboxylate | cytosol | 1.5.3.7 | WP_091834541.1 | -
AADSACYCL: AAPSAS | H+ + H2O + 2,3,4,5-Tetrahydropyridine-2-carboxylate <-> L 2 Aminoadipate 6 semialdehyde | cytosol | 1.2.1.31, 1.4.1.18 | - | -
AASAD3: L-aminoadipate-semialdehyde dehydrogenase (NADH) | H2O + NAD+ + L 2 Aminoadipate 6 semialdehyde -> 2 H+ + NADH + L 2 Aminoadipate | cytosol | 1.2.1.31 | WP_091834078.1 | -
OXPTNDH: Glutarate-semialdehyde:NAD+ oxidoreductase | H2O + NAD+ + 5-Oxopentanoate -> 2 H+ + NADH + Glutarate | cytosol | 1.2.1.20 | WP_076441136.1 or WP_091830769.1 or WP_091832260.1 | -
GLCOAS: Glutaryl-CoA synthetase | ATP + CoA + Glutarate -> ADP + Phosphate + Glutaryl-CoA | cytosol | 6.2.1.6 | WP_091836516.1 | -
GLUTCOADHc: Glutaryl-CoA dehydrogenase (citosol) | FAD + H+ + Glutaryl-CoA -> Crotonoyl-CoA + CO2 + FADH2 | cytosol | 1.3.99.7 | WP_091834073.1 | -
LYSRC: Lysine racemase | L-Lysine <-> D-Lysine | cytosol | 5.1.1.9 | - | -
OXOADLR: 2 Oxoadipatelipoamde 2 oxidoreductase decarboxylating and acceptor succinylating | H+ + 2 Oxoadipate + Lipoamide -> CO2 + S-Glutaryldihydrolipoamide | cytosol | 1.2.4.2 | WP_091836511.1 | -
GLCOASYNT: Glutaryl CoAdihydrolipoamide S succinyltransferase | CoA + S-Glutaryldihydrolipoamide -> Dihydrolipoamide + Glutaryl-CoA | cytosol | 2.3.1.61 | WP_091836513.1 | -